Organism: Luteimonas viscosa. Proteins placed by automatic annotation (unreviewed entries).

Member: tRNA (guanine(46)-N(7))-methyltransferase (EC 2.1.1.33). Genes: trmB (FZO89_05530, A0A5D4XP77)
  guanosine(46) in tRNA + S-adenosyl-L-methionine = N(7)-methylguanosine(46) in tRNA + S-adenosyl-L-homocysteine [RHEA:42708]

Pathway: N(7)-methylguanine-tRNA biosynthesis (trna modification) in Luteimonas viscosa.
